L-histidine biosynthesis in Penicillium freii

Class: Amino-acid biosynthesis. Proteins placed by automatic annotation (unreviewed entries).

Sub-pathway: L-histidine from 5-phospho-alpha-D-ribose 1-diphosphate
Step 1 of 9: ATP phosphoribosyltransferase (EC 2.4.2.17). Genes: ACN42_g11373 (A0A101M8N7)
  1-(5-phospho-beta-D-ribosyl)-ATP + diphosphate = 5-phospho-alpha-D-ribose 1-diphosphate + ATP [RHEA:18473]
Step 3 of 9: phosphoribosyl-AMP cyclohydrolase (EC 3.5.4.19); phosphoribosyl-ATP diphosphatase (EC 3.6.1.31); histidinol dehydrogenase (EC 1.1.1.23). Genes: ACN42_g1652 (A0A101MRJ3)
  1-(5-phospho-beta-D-ribosyl)-5'-AMP + H2O = 1-(5-phospho-beta-D-ribosyl)-5-[(5-phospho-beta-D-ribosylamino)methylideneamino]imidazole-4-carboxamide [RHEA:20049]
  1-(5-phospho-beta-D-ribosyl)-ATP + H2O = 1-(5-phospho-beta-D-ribosyl)-5'-AMP + diphosphate + H(+) [RHEA:22828]
  L-histidinol + 2 NAD(+) + H2O = L-histidine + 2 NADH + 3 H(+) [RHEA:20641]
Step 4 of 9: 1-(5-phosphoribosyl)-5-[(5-phosphoribosylamino)methylideneamino]imidazole-4-carboxamide isomerase (EC 5.3.1.16). Genes: ACN42_g5038 (A0A124GRR2)
  1-(5-phospho-beta-D-ribosyl)-5-[(5-phospho-beta-D-ribosylamino)methylideneamino]imidazole-4-carboxamide = 5-[(5-phospho-1-deoxy-D-ribulos-1-ylimino)methylamino]-1-(5-phospho-beta-D-ribosyl)imidazole-4-carboxamide [RHEA:15469]
Step 5 of 9: imidazole glycerol-phosphate synthase (EC 4.3.2.10); glutaminase (EC 3.5.1.2). Genes: ACN42_g7808 (A0A101MEW9)
  5-[(5-phospho-1-deoxy-D-ribulos-1-ylimino)methylamino]-1-(5-phospho-beta-D-ribosyl)imidazole-4-carboxamide + L-glutamine = D-erythro-1-(imidazol-4-yl)glycerol 3-phosphate + 5-amino-1-(5-phospho-beta-D-ribosyl)imidazole-4-carboxamide + L-glutamate + H(+) [RHEA:24793]
  L-glutamine + H2O = L-glutamate + NH4(+) [RHEA:15889]
Step 6 of 9: imidazoleglycerol-phosphate dehydratase (EC 4.2.1.19). Genes: ACN42_g10269 (A0A101MAC9)
  D-erythro-1-(imidazol-4-yl)glycerol 3-phosphate = 3-(imidazol-4-yl)-2-oxopropyl phosphate + H2O [RHEA:11040]
Step 8 of 9: histidinol-phosphatase (EC 3.1.3.15). Genes: ACN42_g6553 (A0A101MHD3)
  L-histidinol phosphate + H2O = L-histidinol + phosphate [RHEA:14465]
